Ligand: NTNG1
Organism: Bos taurus

Receptors in cell-cell communication lists:
LRRC4C: listed by ConnectomeDB2025; inferred from the human pair; PMID 25411505